Biotin biosynthesis in Rhodoblastus sphagnicola

Class: Cofactor biosynthesis. Proteins placed by automatic annotation (unreviewed entries).

Sub-pathway: 7,8-diaminononanoate from 8-amino-7-oxononanoate (SAM route)
Step 1 of 1: adenosylmethionine--8-amino-7-oxononanoate transaminase (EC 2.6.1.62). Genes: bioA (CCR94_08695, A0A2S6NAB4)
  (8S)-8-amino-7-oxononanoate + S-adenosyl-L-methionine = S-adenosyl-4-methylsulfanyl-2-oxobutanoate + (7R,8S)-7,8-diammoniononanoate [RHEA:16861]

Sub-pathway: biotin from 7,8-diaminononanoate
Step 1 of 2: dethiobiotin synthase (EC 6.3.3.3). Genes: bioD (CCR94_08690, A0A2S6NAD0)
  (7R,8S)-7,8-diammoniononanoate + CO2 + ATP = (4R,5S)-dethiobiotin + ADP + phosphate + 3 H(+) [RHEA:15805]
Step 2 of 2: biotin synthase (EC 2.8.1.6). Genes: bioB (CCR94_08700, A0A2S6NAC2)
  (4R,5S)-dethiobiotin + (sulfur carrier)-SH + 2 reduced [2Fe-2S]-[ferredoxin] + 2 S-adenosyl-L-methionine = (sulfur carrier)-H + biotin + 2 5'-deoxyadenosine + 2 L-methionine + 2 oxidized [2Fe-2S]-[ferredoxin] [RHEA:22060]
